Clusters of the STRING functional association network
Organism: Aquidulcibacter paucihalophilus

Mostly uncharacterized, incl. EF hand, and Glutamate-cysteine ligase activity: GCA_002105465_01106; GCA_002105465_01109; GCA_002105465_01112; GCA_002105465_01732; GCA_002105465_01734; GCA_002105465_01735; GCA_002105465_02075; GCA_002105465_03273; GCA_002105465_03274; GCA_002105465_03279; GCA_002105465_03280; GCA_002105465_03281; GCA_002105465_03282
Mixed, incl. EF hand, and Glutamate-cysteine ligase activity: GCA_002105465_02075; GCA_002105465_03273; GCA_002105465_03274; GCA_002105465_03279; GCA_002105465_03280; GCA_002105465_03281; GCA_002105465_03282
Mixed, incl. Acetyltransferase (GNAT) domain, and EamA-like transporter family: GCA_002105465_01106; GCA_002105465_01109; GCA_002105465_01112; GCA_002105465_01732; GCA_002105465_01734; GCA_002105465_01735
Base excision repair: GCA_002105465_00844; GCA_002105465_01146; GCA_002105465_01370; GCA_002105465_01371; GCA_002105465_01949; GCA_002105465_02024; GCA_002105465_02727; GCA_002105465_02853; GCA_002105465_03116; GCA_002105465_03117
Mixed, incl. Response to virus, and Toxin-antitoxin complex: GCA_002105465_01828; GCA_002105465_01829; GCA_002105465_01830; GCA_002105465_01831; GCA_002105465_01832; GCA_002105465_01833; GCA_002105465_02509; GCA_002105465_02510; GCA_002105465_02511; GCA_002105465_02512; GCA_002105465_02513; GCA_002105465_02514; GCA_002105465_02515; GCA_002105465_02516; GCA_002105465_02517; GCA_002105465_02518; GCA_002105465_02519; GCA_002105465_02520; GCA_002105465_02826; GCA_002105465_02933
Response to virus, and Hydrolase: GCA_002105465_02511; GCA_002105465_02512; GCA_002105465_02513; GCA_002105465_02514; GCA_002105465_02515; GCA_002105465_02516; GCA_002105465_02517; GCA_002105465_02518; GCA_002105465_02519; GCA_002105465_02520
Response to virus: GCA_002105465_02511; GCA_002105465_02513; GCA_002105465_02515; GCA_002105465_02516; GCA_002105465_02518
Exodeoxyribonuclease III activity, and Iron-sulpphur binding domain in DNA-(apurinic or apyrimidinic site) lyase (subfamily of ENDO3): GCA_002105465_00844; GCA_002105465_01146; GCA_002105465_02024; GCA_002105465_02727; GCA_002105465_02853
Mixed, incl. Cysteine and methionine metabolism: GCA_002105465_01829; GCA_002105465_01830; GCA_002105465_01831; GCA_002105465_01832; GCA_002105465_01833
DNA topoisomerase type II (double strand cut, ATP-hydrolyzing) activity, and Maf-like protein: GCA_002105465_01318; GCA_002105465_02032; GCA_002105465_02033; GCA_002105465_02034; GCA_002105465_02036; GCA_002105465_02592; GCA_002105465_02783; GCA_002105465_03444
Ppx/GppA phosphatase family, and Polyphosphate kinase activity: GCA_002105465_01775; GCA_002105465_02147; GCA_002105465_02796; GCA_002105465_02818; GCA_002105465_02819
Mixed, incl. Vitamin metabolic process, and Queuosine biosynthesis: GCA_002105465_00282; GCA_002105465_00383; GCA_002105465_00681; GCA_002105465_00682; GCA_002105465_00683; GCA_002105465_00696; GCA_002105465_00775; GCA_002105465_00791; GCA_002105465_00875; GCA_002105465_00897; GCA_002105465_01096; GCA_002105465_01097; GCA_002105465_01098; GCA_002105465_01366; GCA_002105465_01516; GCA_002105465_01578; GCA_002105465_01585; GCA_002105465_01733; GCA_002105465_01736; GCA_002105465_01872; GCA_002105465_02146; GCA_002105465_02255; GCA_002105465_02280; GCA_002105465_02286; GCA_002105465_02315; GCA_002105465_02316; GCA_002105465_02334; GCA_002105465_02337; GCA_002105465_02577; GCA_002105465_02578; GCA_002105465_02579; GCA_002105465_02580; GCA_002105465_02671; GCA_002105465_02782; GCA_002105465_02784; GCA_002105465_02787; GCA_002105465_02788; GCA_002105465_02789; GCA_002105465_02941; GCA_002105465_02984; GCA_002105465_03141; GCA_002105465_03440; GCA_002105465_03468; GCA_002105465_03525
Mixed, incl. Vitamin metabolic process, and Ribonucleoside-diphosphate reductase activity: GCA_002105465_00282; GCA_002105465_00383; GCA_002105465_00696; GCA_002105465_00775; GCA_002105465_00791; GCA_002105465_00875; GCA_002105465_00897; GCA_002105465_01096; GCA_002105465_01097; GCA_002105465_01098; GCA_002105465_01366; GCA_002105465_01578; GCA_002105465_01585; GCA_002105465_01733; GCA_002105465_01736; GCA_002105465_01872; GCA_002105465_02146; GCA_002105465_02255; GCA_002105465_02280; GCA_002105465_02286; GCA_002105465_02315; GCA_002105465_02316; GCA_002105465_02334; GCA_002105465_02337; GCA_002105465_02577; GCA_002105465_02578; GCA_002105465_02579; GCA_002105465_02580; GCA_002105465_02671; GCA_002105465_02784; GCA_002105465_02941; GCA_002105465_02984; GCA_002105465_03141; GCA_002105465_03440; GCA_002105465_03468; GCA_002105465_03525
Mixed, incl. Vitamin metabolic process, and Ribonucleoside-diphosphate reductase activity: GCA_002105465_00282; GCA_002105465_00383; GCA_002105465_00775; GCA_002105465_00791; GCA_002105465_00875; GCA_002105465_00897; GCA_002105465_01366; GCA_002105465_01578; GCA_002105465_01733; GCA_002105465_01736; GCA_002105465_01872; GCA_002105465_02255; GCA_002105465_02280; GCA_002105465_02315; GCA_002105465_02316; GCA_002105465_02334; GCA_002105465_02337; GCA_002105465_02577; GCA_002105465_02578; GCA_002105465_02579; GCA_002105465_02580; GCA_002105465_02671; GCA_002105465_02784; GCA_002105465_02941; GCA_002105465_02984; GCA_002105465_03141; GCA_002105465_03440; GCA_002105465_03468; GCA_002105465_03525
Mixed, incl. Riboflavin metabolic process, and Tetrahydrofolate biosynthetic process: GCA_002105465_00282; GCA_002105465_00383; GCA_002105465_00775; GCA_002105465_00897; GCA_002105465_01366; GCA_002105465_01578; GCA_002105465_01872; GCA_002105465_02280; GCA_002105465_02337; GCA_002105465_02577; GCA_002105465_02578; GCA_002105465_02579; GCA_002105465_02580; GCA_002105465_02671; GCA_002105465_02784; GCA_002105465_02941; GCA_002105465_03141; GCA_002105465_03468
Riboflavin metabolic process, and Tetrahydrofolate biosynthetic process: GCA_002105465_00282; GCA_002105465_00897; GCA_002105465_01366; GCA_002105465_01578; GCA_002105465_01872; GCA_002105465_02280; GCA_002105465_02577; GCA_002105465_02578; GCA_002105465_02579; GCA_002105465_02580; GCA_002105465_02941; GCA_002105465_03468
Riboflavin metabolic process: GCA_002105465_00282; GCA_002105465_01366; GCA_002105465_02578; GCA_002105465_02579; GCA_002105465_02580
Coenzyme A metabolic process, and Pantothenate biosynthesis: GCA_002105465_00383; GCA_002105465_00775; GCA_002105465_02337; GCA_002105465_02671; GCA_002105465_02784; GCA_002105465_03141
Mixed, incl. Ribonucleoside-diphosphate reductase activity, and rRNA pseudouridine synthesis: GCA_002105465_00791; GCA_002105465_00875; GCA_002105465_01733; GCA_002105465_01736; GCA_002105465_02255; GCA_002105465_02315; GCA_002105465_02316; GCA_002105465_02334; GCA_002105465_02984; GCA_002105465_03440; GCA_002105465_03525
Ribonucleoside-diphosphate reductase activity, and 3-5-exoribonuclease activity: GCA_002105465_01733; GCA_002105465_01736; GCA_002105465_02315; GCA_002105465_02316; GCA_002105465_02984; GCA_002105465_03525
Elongator protein 3, MiaB family, Radical SAM, and Purine nucleoside triphosphate catabolic process: GCA_002105465_01096; GCA_002105465_01097; GCA_002105465_01098; GCA_002105465_01585; GCA_002105465_02286
Queuosine biosynthesis: GCA_002105465_00681; GCA_002105465_00682; GCA_002105465_00683; GCA_002105465_01516; GCA_002105465_02787; GCA_002105465_02788; GCA_002105465_02789
Mixed, incl. Cell wall organization or biogenesis, and Cell division site: GCA_002105465_00461; GCA_002105465_00462; GCA_002105465_00465; GCA_002105465_00467; GCA_002105465_00468; GCA_002105465_00469; GCA_002105465_00733; GCA_002105465_00734; GCA_002105465_00735; GCA_002105465_00736; GCA_002105465_00737; GCA_002105465_00849; GCA_002105465_01099; GCA_002105465_01333; GCA_002105465_01334; GCA_002105465_01336; GCA_002105465_01390; GCA_002105465_01505; GCA_002105465_01609; GCA_002105465_01610; GCA_002105465_01611; GCA_002105465_01612; GCA_002105465_01613; GCA_002105465_01614; GCA_002105465_01777; GCA_002105465_01812; GCA_002105465_01813; GCA_002105465_01814; GCA_002105465_01815; GCA_002105465_01816; GCA_002105465_01817; GCA_002105465_01818; GCA_002105465_01819; GCA_002105465_01820; GCA_002105465_01821; GCA_002105465_01824; GCA_002105465_01889; GCA_002105465_01890; GCA_002105465_01891; GCA_002105465_01902; GCA_002105465_01990; GCA_002105465_02196; GCA_002105465_02317; GCA_002105465_02346; GCA_002105465_02586; GCA_002105465_02611; GCA_002105465_02612; GCA_002105465_02614; GCA_002105465_02616; GCA_002105465_02673; GCA_002105465_02678; GCA_002105465_02679; GCA_002105465_03244; GCA_002105465_03245; GCA_002105465_03499
Mixed, incl. Cell wall organization or biogenesis, and Cell division site: GCA_002105465_00461; GCA_002105465_00462; GCA_002105465_00465; GCA_002105465_00467; GCA_002105465_00468; GCA_002105465_00469; GCA_002105465_00733; GCA_002105465_00734; GCA_002105465_00735; GCA_002105465_00736; GCA_002105465_00737; GCA_002105465_00849; GCA_002105465_01099; GCA_002105465_01336; GCA_002105465_01390; GCA_002105465_01505; GCA_002105465_01609; GCA_002105465_01610; GCA_002105465_01611; GCA_002105465_01612; GCA_002105465_01613; GCA_002105465_01614; GCA_002105465_01777; GCA_002105465_01812; GCA_002105465_01813; GCA_002105465_01814; GCA_002105465_01815; GCA_002105465_01816; GCA_002105465_01817; GCA_002105465_01818; GCA_002105465_01819; GCA_002105465_01820; GCA_002105465_01821; GCA_002105465_01824; GCA_002105465_01889; GCA_002105465_01890; GCA_002105465_01891; GCA_002105465_01990; GCA_002105465_02196; GCA_002105465_02317; GCA_002105465_02346; GCA_002105465_02586; GCA_002105465_02611; GCA_002105465_02612; GCA_002105465_02614; GCA_002105465_02616; GCA_002105465_02678; GCA_002105465_02679; GCA_002105465_03499
Mixed, incl. Aminoglycan biosynthetic process, and Cell division site: GCA_002105465_00733; GCA_002105465_00734; GCA_002105465_00735; GCA_002105465_00736; GCA_002105465_00737; GCA_002105465_00849; GCA_002105465_01336; GCA_002105465_01390; GCA_002105465_01505; GCA_002105465_01609; GCA_002105465_01610; GCA_002105465_01611; GCA_002105465_01612; GCA_002105465_01613; GCA_002105465_01614; GCA_002105465_01777; GCA_002105465_01812; GCA_002105465_01813; GCA_002105465_01814; GCA_002105465_01815; GCA_002105465_01816; GCA_002105465_01817; GCA_002105465_01818; GCA_002105465_01819; GCA_002105465_01820; GCA_002105465_01821; GCA_002105465_01824; GCA_002105465_01889; GCA_002105465_01890; GCA_002105465_01891; GCA_002105465_01990; GCA_002105465_02196; GCA_002105465_02317; GCA_002105465_02346; GCA_002105465_02586; GCA_002105465_02611; GCA_002105465_02612; GCA_002105465_02614; GCA_002105465_02616; GCA_002105465_02678; GCA_002105465_02679; GCA_002105465_03499
Regulation of cell shape, and Amide binding: GCA_002105465_00733; GCA_002105465_00734; GCA_002105465_00735; GCA_002105465_00736; GCA_002105465_00737; GCA_002105465_00849; GCA_002105465_01336; GCA_002105465_01390; GCA_002105465_01505; GCA_002105465_01609; GCA_002105465_01610; GCA_002105465_01611; GCA_002105465_01612; GCA_002105465_01613; GCA_002105465_01614; GCA_002105465_01777; GCA_002105465_01812; GCA_002105465_01813; GCA_002105465_01814; GCA_002105465_01815; GCA_002105465_01816; GCA_002105465_01817; GCA_002105465_01818; GCA_002105465_01819; GCA_002105465_01820; GCA_002105465_01821; GCA_002105465_01824; GCA_002105465_01889; GCA_002105465_01890; GCA_002105465_01891; GCA_002105465_01990; GCA_002105465_02196; GCA_002105465_02346; GCA_002105465_02586; GCA_002105465_03499
Peptidoglycan biosynthesis, and Cell division site: GCA_002105465_00733; GCA_002105465_00734; GCA_002105465_00735; GCA_002105465_00736; GCA_002105465_00737; GCA_002105465_00849; GCA_002105465_01390; GCA_002105465_01505; GCA_002105465_01609; GCA_002105465_01611; GCA_002105465_01612; GCA_002105465_01613; GCA_002105465_01614; GCA_002105465_01777; GCA_002105465_01812; GCA_002105465_01813; GCA_002105465_01814; GCA_002105465_01815; GCA_002105465_01816; GCA_002105465_01817; GCA_002105465_01818; GCA_002105465_01819; GCA_002105465_01820; GCA_002105465_01821; GCA_002105465_01824; GCA_002105465_01990; GCA_002105465_02196; GCA_002105465_02346; GCA_002105465_02586; GCA_002105465_03499
Cell shape, and Cell division site: GCA_002105465_01390; GCA_002105465_01609; GCA_002105465_01611; GCA_002105465_01612; GCA_002105465_01613; GCA_002105465_01614; GCA_002105465_01815; GCA_002105465_01816; GCA_002105465_01817; GCA_002105465_01818; GCA_002105465_01819; GCA_002105465_01820; GCA_002105465_01821; GCA_002105465_01824; GCA_002105465_02346
Mur ligase middle domain, and Glycosyl transferase family 4: GCA_002105465_01816; GCA_002105465_01817; GCA_002105465_01818; GCA_002105465_01819; GCA_002105465_01821
Cell division site, and Cell cycle protein: GCA_002105465_01609; GCA_002105465_01612; GCA_002105465_01613; GCA_002105465_01815; GCA_002105465_01820
Carboxypeptidase activity, and Regulation of cell shape: GCA_002105465_00733; GCA_002105465_00734; GCA_002105465_00735; GCA_002105465_00736; GCA_002105465_00737; GCA_002105465_00849; GCA_002105465_01505; GCA_002105465_01777; GCA_002105465_01990; GCA_002105465_02196; GCA_002105465_02586; GCA_002105465_03499
